superpathway of sucrose and starch metabolism I (non-photosynthetic tissue)

Organism: Ostreococcus lucimarinus
Source: OlucimarinusCyc enzyme list, placed on PMN pathways by enzyme name (computationally predicted pathway/genome database)

Identifier: PWYQT-4466
Sub-pathways: starch biosynthesis; sucrose degradation III (sucrose invertase)
Evidence in the reference record: computational

Steps:
1. α-D-glucose 6-phosphate <=> β-D-glucose 6-phosphate (EC 5.1.3.15; GLUCOSE-6-PHOSPHATE-1-EPIMERASE-RXN; spontaneous)
   enzyme: D-glucose 6-phosphate 1-epimerase, encoded by OST_04_004_099, E_GWEUK.9.283.1, E_GWEUK.1.469.1, EUGENE.0700010159
2. UDP-α-D-glucose + diphosphate <=> α-D-glucopyranose 1-phosphate + UTP + H+ (EC 2.7.7.64, 2.7.7.9; GLUC1PURIDYLTRANS-RXN)
   no enzyme is linked to this step in the database
[starch biosynthesis]
3. β-D-fructofuranose 6-phosphate <=> α-D-glucose 6-phosphate (EC 5.3.1.9; PGLUCISOM-RXN)
   enzyme: glucose-6-phosphate isomerase, encoded by FGENESH1_PG.C_CHR_11000230
4. D-glucopyranose 6-phosphate <=> α-D-glucopyranose 1-phosphate (EC 5.4.2.2; PHOSPHOGLUCMUT-RXN)
   enzyme: phosphoglucomutase, encoded by E_GWEUK.14.55.1, EUGENE.0100010104
5. H+ + α-D-glucopyranose 1-phosphate + ATP => ADP-α-D-glucose + diphosphate (EC 2.7.7.27; GLUC1PADENYLTRANS-RXN)
   enzyme: glucose-1-phosphate adenylyltransferase, encoded by E_GWEUK.7.142.1, EUGENE.0700010350, E_GWEUK.19.26.1
6. ADP-α-D-glucose + a (1→4)-α-D-glucan => ADP + a (1→4)-α-D-glucan (EC 2.4.1.21; GLYCOGENSYN-RXN)
   enzyme: glycogen synthase, encoded by E_GWEUK.15.9.1, GWEUK.15.82.1, GENEWISE_EXT.C_CHR_10716, GENEWISE_EXT.C_CHR_60515, E_GWEUK.6.95.1, E_GWEUK.13.15.1, E_GWEUK.13.68.1
7. a (1→4)-α-D-glucan => a (1,6)-α-D-glucosyl-(1,4)-α-glucan (EC 2.4.1.18; RXN-14371)
   enzyme: 1,4-alpha-glucan branching enzyme, encoded by C_CHR_30051, EUGENE.0400010396
8. n (1,6)-α-D-glucosyl-(1,4)-α-glucan + n H2O => n maltooligosaccharide + n (1,6)-α-D-glucosyl-(1,4)-α-glucan (EC 3.2.1.68; RXN-14380)
   enzyme: Isoamylase, encoded by EUGENE.0200010431, E_GWEUK.20.34.1, FGENESH1_PM.C_CHR_120008
9. n (1,6)-α-D-glucosyl-(1,4)-α-glucan => n amylopectin (RXN-14374; location: chloroplast stroma)
   no enzyme is linked to this step in the database
10. ADP-α-D-glucose + n (1→4)-α-D-glucan => ADP + n α-amylose (EC 2.4.1.242; RXN-14378)
   no enzyme is linked to this step in the database
   follows step 6
11. n α-amylose => n amylopectin (EC 2.4.1.18; RXN-14372)
   no enzyme is linked to this step in the database
12. n amylopectin + α-amylose => n starch (RXN-14373)
   no enzyme is linked to this step in the database
   follows step 10, 9
[sucrose degradation III (sucrose invertase)]
13. sucrose + H2O => β-D-fructofuranose + D-glucopyranose (EC 3.2.1.26, 3.2.1.48; 3.2.1.48-RXN)
   no enzyme is linked to this step in the database
14. D-glucopyranose + ATP => D-glucopyranose 6-phosphate + ADP + H+ (EC 2.7.1.1, 2.7.1.2; GLUCOKIN-RXN)
   enzyme: hexokinase, encoded by GWEUK.1.317.1
   enzyme: glucokinase, encoded by EUGENE1.1.0200011900
15. β-D-fructofuranose + ATP => H+ + β-D-fructofuranose 6-phosphate + ADP (EC 2.7.1.4; FRUCTOKINASE-RXN)
   enzyme: fructokinase, encoded by EUGENE.0700010414
   follows step 13

Genes (25): OST_04_004_099, E_GWEUK.9.283.1, E_GWEUK.1.469.1, EUGENE.0700010159, FGENESH1_PG.C_CHR_11000230, E_GWEUK.14.55.1, EUGENE.0100010104, E_GWEUK.7.142.1, EUGENE.0700010350, E_GWEUK.19.26.1, E_GWEUK.15.9.1, GWEUK.15.82.1, GENEWISE_EXT.C_CHR_10716, GENEWISE_EXT.C_CHR_60515, E_GWEUK.6.95.1, E_GWEUK.13.15.1, E_GWEUK.13.68.1, C_CHR_30051, EUGENE.0400010396, EUGENE.0200010431, E_GWEUK.20.34.1, FGENESH1_PM.C_CHR_120008, GWEUK.1.317.1, EUGENE1.1.0200011900, EUGENE.0700010414
